Organism: Schrenkiella parvula
Source: MapMan bin assignment (PLAZA 5.0)

Genes assigned to this bin (9):
Sp1g07220, Sp1g09910, Sp2g03190, Sp3g02780, Sp3g10050, Sp3g31680, Sp5g09890, Sp6g03360, Sp6g34870

MapMan bin: Vesicle trafficking > post-Golgi trafficking > target membrane fusion > membrane fusion complexes > Qa-type SNARE components > SYP1-group component
Identifier: 22.3.5.1.1.1
Parent bin: Vesicle trafficking > post-Golgi trafficking > target membrane fusion > membrane fusion complexes > Qa-type SNARE components
